Nucleotide interconversion in Streptococcus pseudopneumoniae IS7493
Subsystem of AGORA2 Streptococcus pseudopneumoniae IS7493, a genome-scale metabolic model of Streptococcus pseudopneumoniae IS7493, version 2.01. It holds 57 reactions and 29 genes.

1. deoxycytidine kinase (ADAD), EC 2.7.1.74
   ATP + Deoxycytidine <=> ADP + dCMP + H+  (cytosol)

2. Cytidylate Kinase (dCMP) (CYTK2), EC 2.7.4.13, 2.7.4.14, 2.7.4.25
   ATP + dCMP <=> ADP + dCDP  (cytosol)
   Genes: g.23632.CDS.1438
   Rhea 25097; KEGG R01665; MetaNetX MNXR97053

3. adenylate kinase (dCTP) (ADK8)
   AMP + dCTP <=> ADP + dCDP  (cytosol)
   Genes: 1054460.4.356_17.peg

4. Nucleoside-Diphosphate Kinase (ATP:dCDP) (NDPK7), EC 2.7.4.6
   ATP + dCDP <=> ADP + dCTP  (cytosol)
   Genes: g.23632.CDS.1402
   Rhea 27681; KEGG R02326; MetaNetX MNXR101939

5. Adenylate Kinase (ADK1), EC 2.7.4.3
   AMP + ATP <=> 2 ADP  (cytosol)
   Genes: 1054460.4.356_17.peg
   Rhea 12976; KEGG R00127; MetaNetX MNXR95450

6. adenylate kinase (Inorganic triphosphate) (ADK2), EC 2.7.4.3
   AMP + triphosphate(5-) <=> ADP + Diphosphate  (cytosol)
   Genes: g.23632.CDS.230
   MetaNetX MNXR480

7. Adentylate Kinase (GTP) (ADK3), EC 2.7.4.10, 2.7.4.4
   AMP + GTP <=> ADP + GDP  (cytosol)
   Genes: 1054460.4.356_17.peg
   MetaNetX MNXR95452

8. Adenylate Cyclase (ADNCYC), EC 4.6.1.1
   ATP => 3,5-cyclic AMP(1-) + Diphosphate  (cytosol)
   Genes: g.23632.CDS.1197 or g.23632.CDS.1197
   Rhea 15392; KEGG R00089; MetaNetX MNXR95444

9. Adenosine Kinase (ADNK1), EC 2.7.1.20, 2.7.1.74
   Adenosine + ATP => ADP + AMP + H+  (cytosol)
   Genes: g.23632.CDS.1437
   Rhea 20827; KEGG R00185; MetaNetX MNXR95456

10. ADPribose Diphosphatase (ADPRDP), EC 3.6.1.13
   ADPribose + H2O => AMP + 2 H+ + alpha-D-Ribose 5-phosphate  (cytosol)
   Genes: g.23632.CDS.748
   MetaNetX MNXR95480

11. 3, 5-Bisphosphate Nucleotidase (BPNT), EC 3.1.3.7, 3.1.3.97
   H2O + adenosine 3,5-bismonophosphate(4-) => AMP + phosphate  (cytosol)
   Rhea 10043; KEGG R00188; MetaNetX MNXR96321

12. ATPcytidine 5-Phosphotransferase (CYTDK1), EC 2.7.1.213, 2.7.1.48
   ATP + Cytidine => ADP + CMP + H+  (cytosol)
   Genes: g.23632.CDS.1030
   Rhea 24677; KEGG R00513; MetaNetX MNXR97041

13. cytidine kinase (GTP) (CYTDK2), EC 2.7.1.213, 2.7.1.48
   Cytidine + GTP => CMP + GDP + H+  (cytosol)
   Genes: g.23632.CDS.1030
   Rhea 28165; KEGG R00517; MetaNetX MNXR97042

14. Cytidylate Kinase (CMP) (CYTK1), EC 2.7.4.14, 2.7.4.25
   ATP + CMP <=> ADP + CDP  (cytosol)
   Genes: g.23632.CDS.1438
   Rhea 11603; KEGG R00512; MetaNetX MNXR97047

15. adenylate kinase (CTP) (ADK5)
   AMP + CTP <=> ADP + CDP  (cytosol)
   Genes: 1054460.4.356_17.peg

16. Nucleoside-Diphosphate Kinase (ATP:CDP) (NDPK3), EC 2.7.4.6
   ATP + CDP <=> ADP + CTP  (cytosol)
   Genes: g.23632.CDS.1402
   Rhea 25240; KEGG R00570; MetaNetX MNXR101936

17. ribonucleoside-triphosphate reductase (CTP) (RNTR3), EC 1.17.4.2
   CTP + Reduced thioredoxin => dCTP + H2O + Oxidized thioredoxin  (cytosol)
   Genes: g.23632.CDS.329 or g.23632.CDS.968
   KEGG R02022; MetaNetX MNXR104076

18. Ribonucleoside-Diphosphate Reductase (CDP) (RNDR3), EC 1.17.4.1
   CDP + Reduced thioredoxin => dCDP + H2O + Oxidized thioredoxin  (cytosol)
   Genes: g.23632.CDS.1974 and g.23632.CDS.1377 and g.23632.CDS.413
   KEGG R02024; MetaNetX MNXR104064

19. Deoxyguanylate Kinase (dGMP:ATP) (DGK1), EC 2.7.4.12, 2.7.4.13, 2.7.4.8
   ATP + dGMP <=> ADP + dGDP  (cytosol)
   Genes: g.23632.CDS.1681 or g.23632.CDS.1681
   Rhea 12700; KEGG R02090; MetaNetX MNXR97320

20. adenylate kinase (dGTP) (ADK9)
   AMP + dGTP <=> ADP + dGDP  (cytosol)
   Genes: 1054460.4.356_17.peg

21. Nucleoside-Diphosphate Kinase (ATP:dGDP) (NDPK5), EC 2.7.4.6
   ATP + dGDP <=> ADP + dGTP  (cytosol)
   Genes: g.23632.CDS.1402
   Rhea 27693; KEGG R01857; MetaNetX MNXR96118

22. Deoxyuridine Kinase (ATP:Deoxyuridine) (DURIK1), EC 2.7.1.145, 2.7.1.21
   ATP + Deoxyuridine => ADP + dUMP + H+  (cytosol)
   Genes: g.23632.CDS.1263
   Rhea 28209; KEGG R02099; MetaNetX MNXR97817

23. Thymidylate Synthase (TMDS), EC 2.1.1.45
   dUMP + 5,10-Methylenetetrahydrofolate => 7,8-Dihydrofolate + dTMP  (cytosol)
   Genes: 1054460.4.694_20.peg
   KEGG R02101; MetaNetX MNXR104889

24. DTMP Kinase (DTMPK), EC 2.7.4.12, 2.7.4.13, 2.7.4.9
   ATP + dTMP => ADP + dTDP  (cytosol)
   Genes: g.23632.CDS.1064
   Rhea 13520; KEGG R02094; MetaNetX MNXR97804

25. adenylate kinase (dTTP) (ADK10)
   AMP + dTTP <=> ADP + dTDP  (cytosol)
   Genes: 1054460.4.356_17.peg

26. Nucleoside-Diphosphate Kinase (ATP:dTDP) (NDPK4), EC 2.7.4.6
   ATP + dTDP <=> ADP + dTTP  (cytosol)
   Genes: g.23632.CDS.1402
   Rhea 27685; KEGG R02093; MetaNetX MNXR101937

27. ATP:dUMP Phosphotransferase (URIDK3), EC 3.2.1.18
   ATP + dUMP <=> ADP + dUDP  (cytosol)
   Genes: g.23632.CDS.1681
   MetaNetX MNXR70065

28. adenylate kinase (dUTP) (ADK11)
   AMP + dUTP <=> ADP + dUDP  (cytosol)
   Genes: 1054460.4.356_17.peg

29. Nucleoside-Diphosphate Kinase (ATP:dUDP) (NDPK6), EC 2.7.4.6
   ATP + dUDP <=> ADP + dUTP  (cytosol)
   Genes: g.23632.CDS.1402
   Rhea 28585; KEGG R02331; MetaNetX MNXR101938

30. Deoxyuridine Phosphorylase (DURIPP), EC 2.4.2.1, 2.4.2.2, 2.4.2.3, 2.4.2.4
   Deoxyuridine + phosphate <=> 2-Deoxy-D-ribose 1-phosphate + uracil  (cytosol)
   Genes: (g.23632.CDS.118 or g.23632.CDS.799) or g.23632.CDS.498
   Rhea 22827; KEGG R02484; MetaNetX MNXR97818

31. Nucleoside-Diphosphate Kinase (ATP:GDP) (NDPK1), EC 2.7.4.6
   ATP + GDP <=> ADP + GTP  (cytosol)
   Genes: g.23632.CDS.1402
   Rhea 27689; KEGG R00330; MetaNetX MNXR96119

32. Nucleoside-Diphosphate Kinase (ATP:UDP) (NDPK2), EC 2.7.4.6
   ATP + UDP <=> ADP + UTP  (cytosol)
   Genes: 1054460.4.1981_16.peg
   Rhea 25101; KEGG R00156; MetaNetX MNXR101935

33. CTP Synthase (NH3) (CTPS1), EC 6.3.4.2
   ATP + Ammonium + UTP => ADP + CTP + 2 H+ + phosphate  (cytosol)
   Genes: g.23632.CDS.427 or g.23632.CDS.49
   Rhea 16600; KEGG R00571; MetaNetX MNXR96944

34. UTPcytidine 5-phosphotransferase (CYTDK4), EC 2.7.1.48
   Cytidine + UTP => CMP + H+ + UDP  (cytosol)
   Genes: g.23632.CDS.1030
   MetaNetX MNXR73672

35. ribonucleoside-triphosphate reductase (UTP) (RNTR4), EC 1.17.4.2
   Reduced thioredoxin + UTP => dUTP + H2O + Oxidized thioredoxin  (cytosol)
   Genes: g.23632.CDS.329 or g.23632.CDS.968
   KEGG R02023; MetaNetX MNXR104079

36. Uridine triphosphate:AMP phosphotransferase (UTPATPT), EC 2.7.4.10
   AMP + UTP <=> ADP + UDP  (cytosol)
   Genes: 1054460.4.356_17.peg
   MetaNetX MNXR73615

37. Purine-Nucleoside Phosphorylase (Adenosine) (PUNP1), EC 2.4.2.1
   Adenosine + phosphate <=> Adenine + alpha-D-Ribose 1-phosphate  (cytosol)
   Genes: g.23632.CDS.799 or g.23632.CDS.118
   Rhea 27645; KEGG R01561; MetaNetX MNXR103343

38. Purine-Nucleoside Phosphorylase (Xanthosine) (PUNP7), EC 2.4.2.-, 2.4.2.1
   phosphate + xanthosine <=> alpha-D-Ribose 1-phosphate + Xanthine  (cytosol)
   Genes: g.23632.CDS.118 or g.23632.CDS.799
   Rhea 27641; KEGG R02297; MetaNetX MNXR103349

39. Ribonucleoside-Diphosphate Reductase (ADP) (RNDR1), EC 1.17.4.1
   ADP + Reduced thioredoxin => dADP + H2O + Oxidized thioredoxin  (cytosol)
   Genes: g.23632.CDS.413 and g.23632.CDS.1377 and g.23632.CDS.1974
   KEGG R02017; MetaNetX MNXR104060

40. adenylate kinase (dATP) (ADK7)
   AMP + dATP <=> ADP + dADP  (cytosol)
   Genes: 1054460.4.356_17.peg

41. guanylate kinase (GMPdATP) (GK2), EC 2.7.4.8
   dATP + GMP <=> dADP + GDP  (cytosol)
   Genes: g.23632.CDS.1681
   MetaNetX MNXR69139

42. Nucleoside-Diphosphate Kinase (ATP:dADP) (NDPK8), EC 2.7.4.6
   ATP + dADP <=> ADP + dATP  (cytosol)
   Genes: g.23632.CDS.1402
   Rhea 27677; KEGG R01137; MetaNetX MNXR101940

43. ATP:AMP Phosphotransferase Ec:2.7.4.11 (r0345)
   ATP + dAMP(2-) <=> ADP + dADP  (cytosol)
   Genes: g.23632.CDS.230
   MetaNetX MNXR68634

44. Ribonucleoside-Diphosphate Reductase (GDP) (RNDR2), EC 1.17.4.1
   GDP + Reduced thioredoxin => dGDP + H2O + Oxidized thioredoxin  (cytosol)
   Genes: g.23632.CDS.413 and g.23632.CDS.1974 and g.23632.CDS.1377
   KEGG R02019; MetaNetX MNXR104062

45. Ribonucleoside-Diphosphate Reductase (UDP) (RNDR4), EC 1.17.4.1
   Reduced thioredoxin + UDP => dUDP + H2O + Oxidized thioredoxin  (cytosol)
   Genes: g.23632.CDS.413 and g.23632.CDS.1974 and g.23632.CDS.1377
   KEGG R02018; MetaNetX MNXR104066

46. ribonucleoside-triphosphate reductase (ATP) (RNTR1), EC 1.17.4.2
   ATP + Reduced thioredoxin => dATP + H2O + Oxidized thioredoxin  (cytosol)
   Genes: g.23632.CDS.329 or g.23632.CDS.968
   KEGG R02014; MetaNetX MNXR104070

47. ribonucleoside-triphosphate reductase (GTP) (RNTR2), EC 1.17.4.2
   GTP + Reduced thioredoxin => dGTP + H2O + Oxidized thioredoxin  (cytosol)
   Genes: g.23632.CDS.968 or g.23632.CDS.329
   KEGG R02020; MetaNetX MNXR104073

48. Sulfate Adenylyltransferase (SADT), EC 2.7.7.4
   ATP + H+ + sulfate => 5-adenylyl sulfate(2-) + Diphosphate  (cytosol)
   Genes: 1054460.4.1601_13.peg
   KEGG R00529; MetaNetX MNXR104240

49. Thymidine Kinase (ATP:Thymidine) (TMDK1), EC 2.7.1.145, 2.7.1.21
   ATP + Thymidine => ADP + dTMP + H+  (cytosol)
   Genes: g.23632.CDS.1263
   KEGG R01567; MetaNetX MNXR104885

50. UMP Kinase (UMPK), EC 2.7.4.14, 2.7.4.22, 2.7.4.4
   ATP + UMP <=> ADP + UDP  (cytosol)
   Genes: 1054460.4.peg.1303
   KEGG R00158; MetaNetX MNXR105118

51. Adenylosuccinate Synthase (ADSS), EC 6.3.4.4
   L-aspartate + GTP + IMP => N6-(1,2-Dicarboxyethyl)-AMP + GDP + 2 H+ + phosphate  (cytosol)
   Genes: 1054460.4.85.peg
   Rhea 15756; KEGG R01135; MetaNetX MNXR95495

52. ITPcytidine 5-phosphotransferase (CYTDK3), EC 2.7.4.14
   Cytidine + ITP(3-) => CMP + H+ + IDP(3-)  (cytosol)
   Genes: g.23632.CDS.1438
   MetaNetX MNXR73711

53. Nucleoside-Diphosphate Kinase (ATP:IDP) (NDPK9), EC 2.7.4.6
   ATP + IDP(3-) <=> ADP + ITP(3-)  (cytosol)
   Genes: g.23632.CDS.1402
   Rhea 30350; KEGG R00722; MetaNetX MNXR101941

54. Guanylate Kinase (GMP:ATP) (GK1), EC 2.7.4.8
   ATP + GMP <=> ADP + GDP  (cytosol)
   Genes: g.23632.CDS.1681 or g.23632.CDS.1681
   Rhea 20783; KEGG R00332; MetaNetX MNXR100144

55. GMP Reductase (GMPR), EC 1.7.1.7
   GMP + 2 H+ + NADPH => IMP + NADP+ + Ammonium  (cytosol)
   Genes: 1054460.4.1225.peg
   Rhea 17188; KEGG R01134; MetaNetX MNXR100382

56. IMP Dehydrogenase (IMPD), EC 1.1.1.205
   H2O + IMP + NAD+ => H+ + NADH + Xanthosine 5-phosphate  (cytosol)
   Genes: 1054460.4.1411_19.peg
   Rhea 11711; KEGG R01130; MetaNetX MNXR100830

57. GMP Synthase (GMPS2), EC 6.3.5.2
   ATP + L-glutamine + H2O + Xanthosine 5-phosphate => AMP + L-glutamate + GMP + 2 H+ + Diphosphate  (cytosol)
   Genes: 1054460.4.2233_17.peg
   Rhea 11683; KEGG R01231; MetaNetX MNXR100384